# Protein homeostasis > proteolysis > serine-type peptidase activities > S54-class protease (RBL))

Organism: Davidia involucrata
Source: MapMan bin assignment (PLAZA 5.0)

Genes assigned to this bin (23):
Dinv03206, Dinv04177, Dinv05720, Dinv09581, Dinv11786, Dinv17016, Dinv17436, Dinv19362, Dinv22753, Dinv25092, Dinv28468, Dinv29491, Dinv30253, Dinv31333, Dinv34844, Dinv35190, Dinv35592, Dinv37164, Dinv37678, Dinv38998, Dinv42964, Dinv43135, Dinv44177

Identifier: 19.4.2.6
Parent bin: Protein homeostasis > proteolysis > serine-type peptidase activities
